Carbamoyl phosphate degradation in Thermobrachium celere DSM 8682

Class: Metabolic intermediate metabolism. Proteins placed by automatic annotation (unreviewed entries).

Sub-pathway: CO(2) and NH(3) from carbamoyl phosphate
Step 1 of 1: carbamate kinase (EC 2.7.2.2). Genes: TCEL_01305 (R7RPU3)
  hydrogencarbonate + NH4(+) + ATP = carbamoyl phosphate + ADP + H2O + H(+) [RHEA:10152]
